# DNA damage response > DNA repair mechanisms > homologous recombination repair (HR) > Smc5-Smc6 complex > NSE3 component

Organism: Arabidopsis thaliana
Source: MapMan bin assignment (Mercator4 X4, Ensembl Plants 39)

Genes assigned to this bin (1):
- AT1G34770 (melanoma-associated antigen G1-like protein)

Identifier: 14.5.6.5.6
Parent bin: DNA damage response > DNA repair mechanisms > homologous recombination repair (HR) > Smc5-Smc6 complex
